# Brassinosteroid biosynthesis - Elaeis guineensis (African oil palm)
KEGG pathway egu00905
Organism: Elaeis guineensis (African oil palm) (Eukaryotes > Plants > Monocots > Palm family)
Projected from a reference pathway through KEGG orthologs, so not all of it need apply to this organism.
Class: Metabolism > Metabolism of terpenoids and polyketides

Castasterone biosynthesis, plants, campesterol => castasterone (module M00371, complete in this genome)
1) Campesterol => 22alpha-Hydroxy-campesterol. Campesterol + Oxygen + [Reduced NADPH---hemoprotein reductase] <=> 22alpha-Hydroxy-campesterol + [Oxidized NADPH---hemoprotein reductase] + H2O (R07445, EC 1.14.14.178). Catalysed by steroid 22S-hydroxylase: 105055939, 105058149, 105060750; steroid 22S-hydroxylase: 105060809.
2) 22alpha-Hydroxy-campesterol => (22S)-22-Hydroxycampest-4-en-3-one. 22alpha-Hydroxy-campesterol + [Reduced NADPH---hemoprotein reductase] + Oxygen <=> (22S)-22-Hydroxycampest-4-en-3-one + [Oxidized NADPH---hemoprotein reductase] + 2 H2O (R07446, EC 1.14.19.79). Catalysed by 3beta,22alpha-dihydroxysteroid 3-dehydrogenase: 105046233.
3) (22S)-22-Hydroxycampest-4-en-3-one => 22alpha-Hydroxy-5alpha-campestan-3-one. (22S)-22-Hydroxycampest-4-en-3-one + NADPH + H+ <=> 22alpha-Hydroxy-5alpha-campestan-3-one + NADP+ (R07447, EC 1.3.1.22). Catalysed by steroid 5-alpha-reductase: 105046291.
4) 22alpha-Hydroxy-5alpha-campestan-3-one => 3-Dehydro-6-deoxoteasterone. 22alpha-Hydroxy-5alpha-campestan-3-one + [Reduced NADPH---hemoprotein reductase] + Oxygen <=> 3-Dehydro-6-deoxoteasterone + [Oxidized NADPH---hemoprotein reductase] + H2O (R07791, EC 1.14.14.147). Catalysed by 3-epi-6-deoxocathasterone 23-monooxygenase: 105042258; 3-epi-6-deoxocathasterone 23-monooxygenase: 105040406, 105047955, 105059996.
5) 3-Dehydro-6-deoxoteasterone <=> 6-Deoxotyphasterol. Reaction R07473. No gene is listed for this step.
6) 6-Deoxotyphasterol => 6-Deoxocastasterone. 6-Deoxotyphasterol + NADPH + H+ + Oxygen <=> 6-Deoxocastasterone + NADP+ + H2O (R07474, EC 1.14.-.-). Catalysed by typhasterol/6-deoxotyphasterol 2alpha-hydroxylase: 105042084, 105053081.
7) 6-Deoxocastasterone => 6alpha-Hydroxycastasterone. 6-Deoxocastasterone + Oxygen + [Reduced NADPH---hemoprotein reductase] <=> 6alpha-Hydroxycastasterone + H2O + [Oxidized NADPH---hemoprotein reductase] (R07450, EC 1.14.14.179). Catalysed by brassinosteroid 6-oxygenase: 105046675, 105056073, 105057148, 105058109.
8) 6alpha-Hydroxycastasterone => Castasterone. 6alpha-Hydroxycastasterone + Oxygen + [Reduced NADPH---hemoprotein reductase] <=> Castasterone + 2 H2O + [Oxidized NADPH---hemoprotein reductase] (R07451, EC 1.14.14.179). Catalysed by brassinosteroid 6-oxygenase: 105046675, 105056073, 105057148, 105058109.

Further reactions
  Campest-4-en-3-one => 5alpha-Campestan-3-one. Campest-4-en-3-one + NADPH + H+ <=> 5alpha-Campestan-3-one + NADP+ (R07429, EC 1.3.1.22). Catalysed by steroid 5-alpha-reductase: 105046291.
  5alpha-Campestan-3-one => 22alpha-Hydroxy-5alpha-campestan-3-one. 5alpha-Campestan-3-one + Oxygen + [Reduced NADPH---hemoprotein reductase] <=> 22alpha-Hydroxy-5alpha-campestan-3-one + [Oxidized NADPH---hemoprotein reductase] + H2O (R07453, EC 1.14.14.178). Catalysed by steroid 22S-hydroxylase: 105055939, 105058149, 105060750; steroid 22S-hydroxylase: 105060809.
  6-Deoxocathasterone => 6-Deoxoteasterone. 6-Deoxocathasterone + Oxygen <=> 6-Deoxoteasterone + H2O (R07448, EC 1.14.-.-). Catalysed by 3-epi-6-deoxocathasterone 23-monooxygenase: 105042258; 3-epi-6-deoxocathasterone 23-monooxygenase: 105040406, 105047955, 105059996.
  3-Dehydro-6-deoxoteasterone => 3-Dehydroteasterone. 3-Dehydro-6-deoxoteasterone + 2 Oxygen + 2 [Reduced NADPH---hemoprotein reductase] <=> 3-Dehydroteasterone + 3 H2O + 2 [Oxidized NADPH---hemoprotein reductase] (R07457, EC 1.14.14.179). Catalysed by brassinosteroid 6-oxygenase: 105046675, 105056073, 105057148, 105058109.
  Typhasterol => Castasterone. Typhasterol + NADPH + H+ + Oxygen <=> Castasterone + NADP+ + H2O (R07470, EC 1.14.-.-). Catalysed by typhasterol/6-deoxotyphasterol 2alpha-hydroxylase: 105042084, 105053081.
  Brassinolide <=> 26-Hydroxybrassinolide (R09762, EC 1.14.-.-). Catalysed by PHYB activation tagged suppressor 1: 105040201, 105047847.
  Castasterone <=> 26-Hydroxycastasterone (R09761, EC 1.14.-.-). Catalysed by PHYB activation tagged suppressor 1: 105040201, 105047847.
  6-Deoxoteasterone => Teasterone. 6-Deoxoteasterone + 2 Oxygen + 2 [Reduced NADPH---hemoprotein reductase] <=> Teasterone + 3 H2O + 2 [Oxidized NADPH---hemoprotein reductase] (R07455, EC 1.14.14.179). Catalysed by brassinosteroid 6-oxygenase: 105046675, 105056073, 105057148, 105058109.
  6-Deoxoteasterone <=> 3-Dehydro-6-deoxoteasterone. 6-Deoxoteasterone + [Reduced NADPH---hemoprotein reductase] + Oxygen <=> 3-Dehydro-6-deoxoteasterone + [Oxidized NADPH---hemoprotein reductase] + 2 H2O (R12965, EC 1.14.19.79). Catalysed by 3beta,22alpha-dihydroxysteroid 3-dehydrogenase: 105046233.
  3-epi-6-Deoxocathasterone => 6-Deoxotyphasterol. 3-epi-6-Deoxocathasterone + [Reduced NADPH---hemoprotein reductase] + Oxygen <=> 6-Deoxotyphasterol + [Oxidized NADPH---hemoprotein reductase] + H2O (R07792, EC 1.14.14.147). Catalysed by 3-epi-6-deoxocathasterone 23-monooxygenase: 105042258; 3-epi-6-deoxocathasterone 23-monooxygenase: 105040406, 105047955, 105059996.
  6-Deoxotyphasterol => Typhasterol. 6-Deoxotyphasterol + 2 Oxygen + 2 [Reduced NADPH---hemoprotein reductase] <=> Typhasterol + 3 H2O + 2 [Oxidized NADPH---hemoprotein reductase] (R07458, EC 1.14.14.179). Catalysed by brassinosteroid 6-oxygenase: 105046675, 105056073, 105057148, 105058109.
  Campestanol => 6-Deoxocathasterone. Campestanol + Oxygen + [Reduced NADPH---hemoprotein reductase] <=> 6-Deoxocathasterone + [Oxidized NADPH---hemoprotein reductase] + H2O (R07454, EC 1.14.14.178). Catalysed by steroid 22S-hydroxylase: 105055939, 105058149, 105060750; steroid 22S-hydroxylase: 105060809.
  6-Oxocampestanol => Cathasterone. 6-Oxocampestanol + Oxygen + NADPH <=> Cathasterone + NADP+ + H2O (R07430, EC 1.14.13.-). Catalysed by steroid 22S-hydroxylase: 105055939, 105058149, 105060750.
  Cathasterone => Teasterone. Cathasterone + Oxygen + Reduced acceptor <=> Teasterone + H2O + Acceptor (R07431, EC 1.14.-.-). Catalysed by 3-epi-6-deoxocathasterone 23-monooxygenase: 105042258; 3-epi-6-deoxocathasterone 23-monooxygenase: 105040406, 105047955, 105059996.
  Campest-4-en-3-one => (22S)-22-Hydroxycampest-4-en-3-one. Campest-4-en-3-one + Oxygen + [Reduced NADPH---hemoprotein reductase] <=> (22S)-22-Hydroxycampest-4-en-3-one + [Oxidized NADPH---hemoprotein reductase] + H2O (R07452, EC 1.14.14.178). Catalysed by steroid 22S-hydroxylase: 105055939, 105058149, 105060750; steroid 22S-hydroxylase: 105060809.
  (22S)-22-Hydroxycampest-4-en-3-one => (22R,23R)-22,23-Dihydroxy-campest-4-en-3-one. (22S)-22-Hydroxycampest-4-en-3-one + [Reduced NADPH---hemoprotein reductase] + Oxygen <=> (22R,23R)-22,23-Dihydroxy-campest-4-en-3-one + [Oxidized NADPH---hemoprotein reductase] + H2O (R07787, EC 1.14.14.147). Catalysed by 3-epi-6-deoxocathasterone 23-monooxygenase: 105042258; 3-epi-6-deoxocathasterone 23-monooxygenase: 105040406, 105047955, 105059996.
  22alpha-Hydroxy-campesterol => (22R,23R)-22,23-Dihydroxycampesterol. 22alpha-Hydroxy-campesterol + [Reduced NADPH---hemoprotein reductase] + Oxygen <=> (22R,23R)-22,23-Dihydroxycampesterol + [Oxidized NADPH---hemoprotein reductase] + H2O (R07786, EC 1.14.14.147). Catalysed by 3-epi-6-deoxocathasterone 23-monooxygenase: 105042258; 3-epi-6-deoxocathasterone 23-monooxygenase: 105040406, 105047955, 105059996.

Modules complete in this genome
  Castasterone biosynthesis, plants, campesterol => castasterone (M00371)
